One subsystem of 1945581.3 (emmamglass/ProbioticsAndWomensHealth), a genome-scale metabolic model of Chryseobacterium mucoviscidosis: 6 reactions and 10 genes.
The model file names no subsystems; reactions are grouped by the subsystem or pathway that their identifiers have in BiGG, VMH, KEGG or MetaCyc, so a group may be only a fragment of its pathway.
Identifiers like cih:ATE47_10075 are KEGG genes, often of other species, which seem to stand in for this genome's matching genes.

reaction | equation | compartment | EC | gene rule | PMID
Udp-N-Acetylmuramoyl-L-Alanyl-D-Glutamyl-L-Lysine:Alanyl-D-Alanine Ligase (Adp-Forming) | UDP-N-acetylmuramoyl-L-alanyl-D-glutamyl-L-lysine + ATP + Ala-Ala ⇌ UDP-N-acetylmuramoyl-L-alanyl-D-glutamyl-L-lysyl-D-alanyl-D-alanine + ADP + Phosphate + H+ | cytosol | 6.3.2.10 | cih:ATE47_10075 or net:Neut_0908 or hmo:HM1_1592 | -
Undecaprenyl-diphosphate phosphohydrolase | Bactoprenyl diphosphate + H2O → Phosphate + 2 H+ + Undecaprenylphosphate | cytosol | 3.6.1.27 | scv:A4G25_02170 or clac:EG342_13730 or cih:ATE47_05345 or sdj:NCTC13534_03031 | -
Udpmurac(Oyl-L-Ala-D-Gamma-Glu-L-Lys-D-Ala-D-Ala):Undecaprenyl-Phosphate Phospho-N-Acetylmuramoyl-Pentapeptide-Transferase | UDPMurAc(oyl-L-Ala-D-gamma-Glu-L-Lys-D-Ala-D-Ala) + Undecaprenylphosphate ⇌ MurAc(oyl-L-Ala-D-gamma-Glu-L-Lys-D-Ala-D-Ala)-diphospho- undecaprenol + UMP | cytosol | 2.7.8.13 | csha:EG350_19570 or stv:V470_01505 | -
Udp-N-Acetylmuramoyl-L-Alanyl-Gamma-D-Glutamyl-Meso-2,6-Diaminopimeloyl-D-Alanyl-D-Alanine:Undecaprenyl-Phosphate Phospho-N-Acetylmuramoyl-Pentapeptide-Transferase | Undecaprenylphosphate + UDP-N-acetylmuramoyl-L-alanyl-D-glutamyl-6-carboxy-L-lysyl-D-alanyl- D-alanine ⇌ Undecaprenyl-diphospho-N-acetylmuramoyl-L-alanyl-D-glutamyl-meso-2-6-diaminopimeloyl-D-alanyl-D-alanine + UMP | cytosol | 2.7.8.13 | csha:EG350_19570 or stv:V470_01505 | -
Udp-N-Acetyl-D-Glucosamine:Undecaprenyl-Diphospho-N-Acetylmuramoyl-L-Alanyl-Gamma-D-Glutamyl-Meso-2,6-Diaminopimeloyl-D-Alanyl-D-Alanine 4-Beta-N-Acetylglucosaminlytransferase | Undecaprenyl-diphospho-N-acetylmuramoyl-L-alanyl-D-glutamyl-meso-2-6-diaminopimeloyl-D-alanyl-D-alanine + UDP-N-acetylglucosamine ⇌ Undecaprenyl-diphospho-N-acetylmuramoyl--N-acetylglucosamine-L-ala-D-glu-meso-2-6-diaminopimeloyl-D-ala-D-ala + UDP | cytosol | 2.4.1.227 | chrs:EAG08_11650 | -
Udp-N-Acetyl-D-Glucosamine:N-Acetyl-Alpha-D-Muramyl(Oyl-L-Ala-Gamma-D-Glu-L-Lys-D-Ala-D-Ala)-Diphosphoundecaprenol 4-Beta-N-Acetylglucosaminlytransferase | UDP-N-acetylglucosamine + MurAc(oyl-L-Ala-D-gamma-Glu-L-Lys-D-Ala-D-Ala)-diphospho- undecaprenol ⇌ Undecaprenyl-diphospho-N-acetylmuramoyl-(N-acetylglucosamine)-L-alanyl-gamma-D-glutamyl-L-lysyl-D-alanyl-D-alanine + UDP | cytosol | 2.4.1.227 | chrs:EAG08_11650 | -

Subsystem: Peptidoglycan biosynthesis